RGMA
Organism: Homo sapiens
Evidence: text mining, prediction, high-throughput screens or automatic expansion of pathway diagrams; not curated as such by hand
Identifier: Q96B86
Protein name: Repulsive guidance molecule A

Text-mined or predicted regulation:
- Transcription factors without a cited paper, each regulates transcription of RGMA: CTCF, E2F1, EGR1, ETS1, FOS, FOXA1, HNF4A, RUNX1, SOX2, TAL1, TP53 [PAZAR, DoRothEA confidence D]; NANOG, SP4 [ReMap, DoRothEA confidence D]; PRDM14 [PAZAR, ReMap, DoRothEA confidence B]; STAT1 [JASPAR, PAZAR, DoRothEA confidence C]; TFAP2C [HOCOMOCO, JASPAR, PAZAR, DoRothEA confidence C]